EMBL GEMs Desulfatitalea tepidiphila S28bF: Exchange and demand reactions
Organism: Desulfatitalea tepidiphila S28bF
131 reactions.

Boundary reactions, extracellular space, both ways: D-Glucose; H2O; Meso-2,6-Diaminoheptanedioate; H+; 2-Phosphoglycolate; L-Leucine; 3 Hydroxyphenylacetic acid; 3-Methylbutanoic acid; 4-Hydroxybenzaldehyde; L-Alanine; Chloride; Acetoacetate; Acetaldehyde; Acetate; Choline; Phosphate; Ammonium; Acetamide; 2-Oxoglutarate; L-Malate; L-Cysteine; Glycine; L-Threonine; L-Arginine; Fe3+; L-Lysine; Ornithine; L-Aspartate; Arsenite; Arsenate; Potassium; L-Proline; Methanol; Butanesulfonate; Butyrate (n-C4:0); Benzaldehyde; Calcium; Choline sulfate; N,N'-diacetylchitobiose; Citrate; Magnesium; Mn2+; Co2+; Zinc; Succinate; Formate; Oxalate; CO2; Cu2+; O2; L-Glutamate; Diacetyl; Decanoate (n-C10:0); 2-Dehydro-3-deoxy-D-gluconate; Dihydroxyacetone; D-Galacturonate; Ethanolamine; Ethanesulfonate; Ethanol; H2; Fe2+; Enterochelin; Fe-enterobactin; D-Fructose; Fumarate; L-Galactonate; D-Galactarate; D-Glucuronate; Glycerol 3-phosphate; Glycine betaine; Glycogen; Glycerol; 4-Amino-4-deoxy-L-arabinose modified core oligosaccharide lipid A (G. metallireducens, variant 1); 4-Amino-4-deoxy-L-arabinose modified core oligosaccharide lipid A (G. metallireducens, variant 2); Guanine; Hydrogen sulfide; Hexanesulfonate; L-Histidine; 4-Hydroxyphenylacetate; Hypoxanthine; Taurine; Isobutyrate; Indole 3 acetaldehyde; L-Isoleucine; Myo-Inositol; Isethionic acid; KDO(2)-lipid IV(A); L-Cysteate; KDO(2)-lipid (A); Maltoheptaose; L-Methionine; Molybdate; Methanesulfonate; Nitrite; Nitrate; Nitric oxide; Undecaprenyl diphosphate galactose-rhamnose-mannose-abequose-acetyl; Octanoate (n-C8:0); Phenylacetic acid; Phthiocerol dimycocerosate A (Mtb); Propionate (n-C3:0); 1-Propanol; Phenylpropanoate; L-Prolinylglycine; Putrescine; Pyruvate; Sulfate; Urate; L-Valine; Spermidine; D-Ribose; D-Sorbitol; Sulfite; Sulfur; Sulfoacetate; D-tartrate; L-tartrate; Trimethylamine; Trimethylamine N-oxide; Toluene; Trehalose; Thiosulfate; Uracil; D-Xylose.

Boundary reactions, cytosol, leaves the system: 2-Octaprenyl-6-hydroxyphenol; P-Cresol; 4-Hydroxy-benzyl alcohol; 5'-deoxyribose; Bis-molybdopterin guanine dinucleotide; Lipoate (protein bound); Siroheme.